# Cellular respiration > oxidative phosphorylation > NADH dehydrogenase complex > module Q (electron output) > component NQO5

Organism: Actinidia chinensis
Source: MapMan bin assignment (PLAZA 5.0)

Genes assigned to this bin (1):
- Actinidia34872

Identifier: 2.4.1.2.2
Parent bin: Cellular respiration > oxidative phosphorylation > NADH dehydrogenase complex > module Q (electron output)
